Nonribosomal peptide structures - Flavivirga eckloniae
KEGG pathway fek01054
Organism: Flavivirga eckloniae (Prokaryotes > Bacteria > Bacteroidota > Flavivirga)
Projected from a reference pathway through KEGG orthologs, so not all of it need apply to this organism.
Class: Metabolism > Metabolism of terpenoids and polyketides

Genes
C1H87_00950: aspartate racemase [K01779; EC 5.1.1.13]
